Amino acids and related molecules in Comamonas kerstersii 8943
Subsystem of EMBL GEMs Comamonas kerstersii 8943, a genome-scale metabolic model of Comamonas kerstersii 8943. It holds 6 reactions and 2 genes.
The model file names no subsystems; reactions are grouped by the subsystem or pathway that their identifiers have in BiGG, VMH, KEGG or MetaCyc, so a group may be only a fragment of its pathway.

1. Histidinol phosphate transaminase, EC 2.6.1.9
   L-Glutamate + 3-(Imidazol-4-yl)-2-oxopropyl phosphate → 2-Oxoglutarate + H+ + L-Histidinol phosphate  (cytosol)
   Genes: hisC [WP_054067348_1]

2. Methylmalonate semialdehyde dehydrogenase  acylating
   Coenzyme A + Nicotinamide adenine dinucleotide + S Methylmalonate semialdehyde → CO2 + Nicotinamide adenine dinucleotide - reduced + Propanoyl-CoA  (cytosol)

3. 5 deoxyribos 5 ylhomocysteinase, EC 4.4.1.21
   H2O + S-Ribosyl-L-homocysteine → L-Homocysteine + D-Ribose  (cytosol)

4. Sulfinoalanine decarboxylase, EC 4.1.1.15, 4.1.1.29
   L-Cysteate → CO2 + Taurine  (cytosol)

5. L methionine S oxide reductase  trdrd, EC 1.8.4.13, 1.8.4.14
   Reduced thioredoxin + L Methionine S oxide → H2O + L-Methionine + Oxidized thioredoxin  (cytosol)
   Genes: msrA [WP_054065335_1]

6. L methionine S oxide reductase  H2O2
   Hydrogen peroxide + L-Methionine → H2O + L Methionine S oxide  (cytosol)
   Genes: msrA [WP_054065335_1]